Glycerol degradation via glycerol kinase pathway in Thinocorus orbignyianus

Class: Polyol metabolism. Proteins placed by automatic annotation (unreviewed entries).

Sub-pathway: sn-glycerol 3-phosphate from glycerol
Step 1 of 1: glycerol kinase (EC 2.7.1.30). Genes: Gk_0 (THIORB_R01451, A0A7L1X548)
  glycerol + ATP = sn-glycerol 3-phosphate + ADP + H(+) [RHEA:21644]

Not placed at a step:
Other members. Genes: Gk_1 (THIORB_R09714, A0A7L1XKU3)
